One subsystem of EMBL GEMs Meiothermus cerbereus DSM 11376, a genome-scale metabolic model of Meiothermus cerbereus DSM 11376: 27 reactions and 25 genes.
The model file names no subsystems; reactions are grouped by the subsystem or pathway that their identifiers have in BiGG, VMH, KEGG or MetaCyc, so a group may be only a fragment of its pathway.

1. Calcium / sodium antiporter (1:1)
   Calcium [cytosol] + Sodium [periplasm] <=> Sodium [cytosol] + Calcium [periplasm]
   Genes: WP_027875884.1 or WP_027876510.1

2. Chloride transport out via proton antiport (2:1) (periplasm)
   H+ [cytosol] + 2 Chloride [periplasm] => 2 Chloride [cytosol] + H+ [periplasm]
   Genes: WP_036259687.1

3. Cobalt (Co+2) ABC transporter (periplasm)
   ATP [cytosol] + Co2+ [cytosol] + H2O [cytosol] => ADP [cytosol] + H+ [cytosol] + Phosphate [cytosol] + Co2+ [periplasm]
   Genes: WP_027876140.1

4. Cobalt (Co+2) transport out via proton antiport (periplasm)
   Co2+ [cytosol] + H+ [periplasm] => H+ [cytosol] + Co2+ [periplasm]
   Genes: WP_027877188.1

5. Copper (Cu+2) ABC transporter (periplasm), EC 3.6.3.4
   ATP [cytosol] + Cu2+ [cytosol] + H2O [cytosol] => ADP [cytosol] + H+ [cytosol] + Phosphate [cytosol] + Cu2+ [periplasm]
   Genes: WP_084496022.1

6. Iron (III) transport via ABC system (periplasm to cytoplasm), EC 3.6.3.30
   ATP [cytosol] + H2O [cytosol] + Fe3+ [periplasm] => ADP [cytosol] + Fe3+ [cytosol] + H+ [cytosol] + Phosphate [cytosol]
   Genes: WP_027877249.1 and WP_051529318.1 and WP_084496104.1

7. Fe-enterobactin transport via ABC system (periplasm), EC 3.6.3.34
   ATP [cytosol] + H2O [cytosol] + Fe-enterobactin [periplasm] => ADP [cytosol] + Fe-enterobactin [cytosol] + H+ [cytosol] + Phosphate [cytosol]

8. Fe-enterobactin reduction (Fe(III)-unloading)
   2 Fe-enterobactin + Reduced FMN => 2 Enterochelin + 2 Fe2+ + FMN + 2 H+  (cytosol)

9. Iron (Fe+2) transport out via proton antiport (periplasm)
   Fe2+ [cytosol] + H+ [periplasm] => H+ [cytosol] + Fe2+ [periplasm]
   Genes: WP_027877188.1

10. Iron (II) transport via ABC system (periplasm)
   ATP [cytosol] + H2O [cytosol] + Fe2+ [periplasm] => ADP [cytosol] + Fe2+ [cytosol] + H+ [cytosol] + Phosphate [cytosol]
   Genes: WP_027875952.1 or WP_027876335.1

11. Enterochelin transport (secretion periplasm)
   Enterochelin [periplasm] + H+ [periplasm] => H+ [cytosol] + Enterochelin [extracellular space]
   Genes: WP_036259476.1

12. Hydrogen sulfide oxidation
   Hydrogen sulfide + 2 O2 => 2 H+ + Sulfate  (cytosol)

13. Magnesium (Mg+2) transport in/out via proton antiport (periplasm)
   2 H+ [cytosol] + Magnesium [periplasm] <=> Magnesium [cytosol] + 2 H+ [periplasm]

14. Magnesium (Mg+2) ABC transporter (ubtake, periplasm), EC 3.6.3.2
   ATP [cytosol] + H2O [cytosol] + Magnesium [periplasm] => ADP [cytosol] + H+ [cytosol] + Magnesium [cytosol] + Phosphate [cytosol]
   Genes: WP_027876920.1 or WP_027877687.1

15. Sodium transport out via proton antiport (cytoplasm to periplasm)
   Sodium [cytosol] + H+ [periplasm] => H+ [cytosol] + Sodium [periplasm]
   Genes: WP_027877748.1

16. Ammonia reversible transport (periplasm)
   Ammonium [periplasm] <=> Ammonium [cytosol]
   Genes: WP_027877337.1 (can also be spontaneous)

17. Phosphate transport via ABC system (uptake, periplasm), EC 3.6.3.27
   ATP [cytosol] + H2O [cytosol] + Phosphate [periplasm] => ADP [cytosol] + H+ [cytosol] + 2 Phosphate [cytosol]
   Genes: WP_027877014.1 and WP_027877015.1 and WP_027877016.1 and WP_027877017.1

18. Cadmium (Cd+2) transport out via proton antiport (periplasm)
   Cadmium [cytosol] + H+ [periplasm] => H+ [cytosol] + Cadmium [periplasm]
   Genes: WP_027877188.1

19. Cadmium (+2) transport in via permease (no H+)
   Cadmium [periplasm] => Cadmium [cytosol]

20. Potassium transport in via proton symport (periplasm)
   H+ [periplasm] + Potassium [periplasm] => H+ [cytosol] + Potassium [cytosol]
   Genes: WP_027878197.1

21. Potassium transport out via proton antiport (periplasm)
   Potassium [cytosol] + H+ [periplasm] => H+ [cytosol] + Potassium [periplasm]
   Genes: WP_027878349.1

22. Manganese (Mn+2) transport out via proton antiport (periplasm)
   Mn2+ [cytosol] + H+ [periplasm] => H+ [cytosol] + Mn2+ [periplasm]
   Genes: WP_027877188.1

23. Manganese Mn2 transport via ABC system periplasm, EC 3.6.3.35
   ATP [cytosol] + H2O [cytosol] + Mn2+ [periplasm] => ADP [cytosol] + H+ [cytosol] + Mn2+ [cytosol] + Phosphate [cytosol]
   Genes: WP_027876555.1 and WP_027876556.1 and WP_027878473.1

24. Nickle (Ni+2) transport out via proton antiport (periplasm)
   Nickel [cytosol] + H+ [periplasm] => H+ [cytosol] + Nickel [periplasm]
   Genes: WP_027877188.1

25. Nickel (+2) transport in via permease (no H+)
   Nickel [periplasm] => Nickel [cytosol]

26. Zinc (Zn+2) transport out via proton antiport (periplasm)
   Zinc [cytosol] + H+ [periplasm] => H+ [cytosol] + Zinc [periplasm]
   Genes: WP_027877188.1

27. Zinc (Zn+2) transport via ABC system (periplasm), EC 3.6.3.5
   ATP [cytosol] + H2O [cytosol] + Zinc [periplasm] => ADP [cytosol] + H+ [cytosol] + Phosphate [cytosol] + Zinc [cytosol]
   Genes: WP_027876555.1 and WP_027876556.1 and WP_027878473.1

Subsystem: Inorganic Ion Transport and Metabolism